Cysteine Metabolism in Dechloromonas agitata is5
Subsystem of EMBL GEMs Dechloromonas agitata is5, a genome-scale metabolic model of Dechloromonas agitata is5. It holds 10 reactions and 17 genes.
The model file names no subsystems; reactions are grouped by the subsystem or pathway that their identifiers have in BiGG, VMH, KEGG or MetaCyc, so a group may be only a fragment of its pathway.

1. Alanyl aminopeptidase (cys-gly) (AMPTASECG), EC 3.4.13.18
   Cys-Gly + H2O => L-Cysteine + Glycine  (cytosol)
   Genes: WP_027457459.1 or WP_027458406.1 or WP_027458629.1 or WP_027459075.1

2. Cysteine desulfurase (CYSDSF)
   L-Cysteine => L-Alanine + Sulfur  (cytosol)
   Genes: WP_027458406.1

3. Sulfate adenyltransferase (SADT2), EC 2.7.7.4
   ATP + GTP + H2O + Sulfate => Adenosine 5'-phosphosulfate + GDP + Phosphate + Diphosphate  (cytosol)
   Genes: WP_027456679.1 or (WP_027458045.1 and WP_027458046.1)

4. Adenylyl-sulfate kinase (ADSK), EC 2.7.1.25
   Adenosine 5'-phosphosulfate + ATP => ADP + H+ + 3'-Phosphoadenylyl sulfate  (cytosol)
   Genes: WP_027458893.1 or (WP_027458045.1 and WP_027458046.1)

5. Phosphoadenylyl-sulfate reductase (thioredoxin) (PAPSR), EC 1.8.4.8
   3'-Phosphoadenylyl sulfate + Reduced thioredoxin => 2 H+ + Adenosine 3',5'-bisphosphate + Sulfite + Oxidized thioredoxin  (cytosol)
   Genes: WP_027458003.1 or WP_027458564.1

6. 3',5'-bisphosphate nucleotidase (BPNT), EC 3.1.3.7
   H2O + Adenosine 3',5'-bisphosphate => AMP + Phosphate  (cytosol)

7. Phosphoadenylyl-sulfate reductase (glutaredoxin) (PAPSR2), EC 1.8.4.8
   Glutaredoxin (reduced) + 3'-Phosphoadenylyl sulfate => Glutaredoxin (oxidized) + 2 H+ + Adenosine 3',5'-bisphosphate + Sulfite  (cytosol)
   Genes: WP_027457452.1 or WP_027457546.1

8. Serine O-acetyltransferase (SERAT), EC 2.3.1.30
   Acetyl-CoA + L-Serine <=> O-Acetyl-L-serine + CoA  (cytosol)
   Genes: WP_027457238.1 or WP_027458403.1

9. Cysteine synthase (CYSS), EC 2.5.1.65
   O-Acetyl-L-serine + Hydrogen sulfide => Acetate + L-Cysteine + H+  (cytosol)
   Genes: WP_027457074.1 or WP_027458948.1

10. O-acetyl-L-serine sulfhydrylase (SLCYSS), EC 2.5.1.47
   O-Acetyl-L-serine + Thiosulfate => Acetate + S-Sulfo-L-cysteine  (cytosol)
   Genes: WP_051452896.1